Organism: Luteipulveratus mongoliensis. Proteins placed by automatic annotation (unreviewed entries).

Member: anhydro-N-acetylmuramic acid kinase (EC 2.7.1.170). Genes: anmK (VV02_01105, A0A0K1JPN1)
  1,6-anhydro-N-acetyl-beta-muramate + ATP + H2O = N-acetyl-D-muramate 6-phosphate + ADP + H(+) [RHEA:24952]

Pathway: peptidoglycan recycling (cell wall biogenesis) in Luteipulveratus mongoliensis.
